EMBL GEMs Cellulomonas iranensis NBRC 101100 JCM 18110: Histidine metabolism
Organism: Cellulomonas iranensis NBRC 101100 JCM 18110
10 reactions and 11 genes.
The model file names no subsystems; reactions are grouped by the subsystem or pathway that their identifiers have in BiGG, VMH, KEGG or MetaCyc, so a group may be only a fragment of its pathway.

reaction | equation | compartment | EC | gene rule | PMID
PRPPS: Phosphoribosylpyrophosphate synthetase | ATP + Alpha-D-Ribose 5-phosphate <=> AMP + H+ + 5-Phospho-alpha-D-ribose 1-diphosphate | cytosol | 2.7.6.1 | WP_046530244.1 | -
ATPPRT: ATP phosphoribosyltransferase | ATP + 5-Phospho-alpha-D-ribose 1-diphosphate => Diphosphate + 1-(5-Phosphoribosyl)-ATP | cytosol | 2.4.2.17 | WP_046528391.1 | -
PRATPP: Phosphoribosyl-ATP pyrophosphatase | H2O + 1-(5-Phosphoribosyl)-ATP => H+ + Diphosphate + 1-(5-Phosphoribosyl)-AMP | cytosol | 3.6.1.31 | WP_046530525.1 | -
PRAMPC: Phosphoribosyl-AMP cyclohydrolase | H2O + 1-(5-Phosphoribosyl)-AMP => 1-(5-Phosphoribosyl)-5-[(5-phosphoribosylamino)methylideneamino]imidazole-4-carboxamide | cytosol | 3.5.4.19 | WP_070319656.1 | -
PRMICI: 1-(5-phosphoribosyl)-5-[(5-phosphoribosylamino)methylideneamino)imidazole-4-carboxamide isomerase | 1-(5-Phosphoribosyl)-5-[(5-phosphoribosylamino)methylideneamino]imidazole-4-carboxamide <=> 5-[(5-phospho-1-deoxyribulos-1-ylamino)methylideneamino]-1-(5-phosphoribosyl)imidazole-4-carboxamide | cytosol | 5.3.1.16 | WP_070320374.1 | -
IG3PS: Imidazole-glycerol-3-phosphate synthase | L-Glutamine + 5-[(5-phospho-1-deoxyribulos-1-ylamino)methylideneamino]-1-(5-phosphoribosyl)imidazole-4-carboxamide => 5-Amino-1-(5-Phospho-D-ribosyl)imidazole-4-carboxamide + D-erythro-1-(Imidazol-4-yl)glycerol 3-phosphate + L-Glutamate + H+ | cytosol | 4.1.3.- | WP_070319654.1 | -
IGPDH: Imidazoleglycerol-phosphate dehydratase | D-erythro-1-(Imidazol-4-yl)glycerol 3-phosphate => H2O + 3-(Imidazol-4-yl)-2-oxopropyl phosphate | cytosol | 4.2.1.19 | WP_070320371.1 | -
HSTPT: Histidinol-phosphate transaminase | L-Glutamate + 3-(Imidazol-4-yl)-2-oxopropyl phosphate => 2-Oxoglutarate + L-Histidinol phosphate | cytosol | 2.6.1.9 | WP_046530473.1 or WP_070319518.1 | -
HISTP: Histidinol-phosphatase | H2O + L-Histidinol phosphate => L-Histidinol + Phosphate | cytosol | 3.1.3.15 | WP_070319271.1 | -
HISTD: Histidinol dehydrogenase | H2O + L-Histidinol + 2 Nicotinamide adenine dinucleotide => 3 H+ + L-Histidine + 2 Nicotinamide adenine dinucleotide - reduced | cytosol | 1.1.1.23 | WP_070320370.1 | -

Genes: WP_046528391.1, WP_070320370.1, WP_070319271.1, WP_046530473.1, WP_070319518.1, WP_070319654.1, WP_070320371.1, WP_070319656.1, WP_046530525.1, WP_070320374.1, WP_046530244.1